A KEGG organism pathway
Organism: Maylandia zebra (zebra mbuna) (Eukaryotes > Animals > Fishes > other Teleostei)
Genes are placed on KEGG's reference pathway by orthology. The organism may not use every step.

## Reaction sequence 1
1) L-Tryptophan => L-Formylkynurenine. L-Tryptophan + Oxygen <=> L-Formylkynurenine (R00678, EC 1.13.11.11, 1.13.11.52). Catalysed by tryptophan 2,3-dioxygenase: tdo2a (101464794); indoleamine 2,3-dioxygenase: ido1 (101472607), 101479436.
2) L-Formylkynurenine => L-Kynurenine. L-Formylkynurenine + H2O <=> Formate + L-Kynurenine (R01959, EC 3.5.1.9). Catalysed by arylformamidase: afmid (101481480).
3) L-Kynurenine => 3-Hydroxy-L-kynurenine. L-Kynurenine + Oxygen + NADPH + H+ <=> 3-Hydroxy-L-kynurenine + NADP+ + H2O (R01960, EC 1.14.13.9). Catalysed by kynurenine 3-monooxygenase: kmo (101464994).
4) 3-Hydroxy-L-kynurenine => 3-Hydroxyanthranilate. 3-Hydroxy-L-kynurenine + H2O <=> 3-Hydroxyanthranilate + L-Alanine (R02668, EC 3.7.1.3). Catalysed by kynureninase: kynu (101480724).
5) 3-Hydroxyanthranilate => 2-Amino-3-carboxymuconate semialdehyde. 3-Hydroxyanthranilate + Oxygen <=> 2-Amino-3-carboxymuconate semialdehyde (R02665, EC 1.13.11.6). Catalysed by 3-hydroxyanthranilate 3,4-dioxygenase: haao (101478224).
6) 2-Amino-3-carboxymuconate semialdehyde => 2-Aminomuconate semialdehyde. 2-Amino-3-carboxymuconate semialdehyde <=> 2-Aminomuconate semialdehyde + CO2 (R04323, EC 4.1.1.45). Catalysed by aminocarboxymuconate-semialdehyde decarboxylase: acmsd (101467954).
7) 2-Aminomuconate semialdehyde => 2-Aminomuconate. 2-Aminomuconate semialdehyde + NAD+ + H2O <=> 2-Aminomuconate + H+ + NADH (R03889, EC 1.2.1.32). Catalysed by aminomuconate-semialdehyde dehydrogenase: aldh8a1 (101484926).

## Reaction sequence 2
1) L-Tryptophan => 5-Hydroxy-L-tryptophan. Tetrahydrobiopterin + L-Tryptophan + Oxygen <=> 5-Hydroxy-L-tryptophan + Dihydrobiopterin + H2O (R01814, EC 1.14.16.4). Catalysed by tryptophan 5-monooxygenase: tph2 (101480764), 101484460, tph1a (101486409).
2) 5-Hydroxy-L-tryptophan => Serotonin. 5-Hydroxy-L-tryptophan <=> Serotonin + CO2 (R02701, EC 4.1.1.28). Catalysed by aromatic-L-amino-acid/L-tryptophan decarboxylase: ddc (101472888).
3) Serotonin => N-Acetylserotonin. Acetyl-CoA + Serotonin <=> CoA + N-Acetylserotonin (R02911, EC 2.3.1.87). Catalysed by arylalkylamine N-acetyltransferase: 101470946, aanat1 (101472579), aanat2 (101479147).
4) N-Acetylserotonin => Melatonin. S-Adenosyl-L-methionine + N-Acetylserotonin <=> S-Adenosyl-L-homocysteine + Melatonin (R03130, EC 2.1.1.4). Catalysed by acetylserotonin O-methyltransferase: asmt2 (101473716), asmt (101482331).

## Further reactions
* L-Tryptophan => Tryptamine. L-Tryptophan <=> Tryptamine + CO2 (R00685, EC 4.1.1.105, 4.1.1.28). Catalysed by aromatic-L-amino-acid/L-tryptophan decarboxylase: ddc.
* 3-Hydroxyanthranilate => Cinnavalininate. 2 3-Hydroxyanthranilate + 4 Oxygen <=> Cinnavalininate + 2 Superoxide + 2 Hydrogen peroxide + 2 H+ (R02670, EC 1.11.1.6). Catalysed by catalase: 101472800, 111501128, 112430777, 112435126.
* Indole-3-acetaldehyde => Indole-3-acetate. Indole-3-acetaldehyde + NAD+ + H2O <=> Indole-3-acetate + NADH + H+ (R02678, EC 1.2.1.3). Catalysed by aldehyde dehydrogenase (NAD+): aldh2 (101468171), aldh16a1 (101470125), 101478333, 101478994, aldh3a2b (101479424); aldehyde dehydrogenase family 9 member A1: aldh9a1b (101480450), 101486789, 106676834; aldehyde dehydrogenase family 7 member A1: aldh7a1 (101482988).
* L-Tryptophan => Indolepyruvate. L-Tryptophan + H2O + Oxygen <=> Indolepyruvate + Ammonia + Hydrogen peroxide (R00677, EC 1.4.3.2). Catalysed by L-amino-acid oxidase: il4i1 (101470741), 101473683, 101473989, 112431521, 112431528.
* L-Formylkynurenine => Formylanthranilate. L-Formylkynurenine + H2O <=> Formylanthranilate + L-Alanine (R03936, EC 3.7.1.3). Catalysed by kynureninase: kynu.
* Formylanthranilate => Anthranilate. Formylanthranilate + H2O <=> Formate + Anthranilate (R00988, EC 3.5.1.9). Catalysed by arylformamidase: afmid.
* L-Kynurenine => Anthranilate. L-Kynurenine + H2O <=> Anthranilate + L-Alanine (R00987, EC 3.7.1.3). Catalysed by kynureninase: kynu.
* L-Kynurenine => 4-(2-Aminophenyl)-2,4-dioxobutanoate. L-Kynurenine + 2-Oxoglutarate <=> 4-(2-Aminophenyl)-2,4-dioxobutanoate + L-Glutamate (R01956, EC 2.6.1.7). Catalysed by kynurenine---oxoglutarate transaminase / cysteine-S-conjugate beta-lyase / glutamine---phenylpyruvate transaminase: kyat1 (101466800), kyat3 (101486988); kynurenine/2-aminoadipate aminotransferase: aadat (101487147).
* 3-Hydroxy-L-kynurenine => 4-(2-Amino-3-hydroxyphenyl)-2,4-dioxobutanoate. 3-Hydroxy-L-kynurenine + 2-Oxoglutarate <=> 4-(2-Amino-3-hydroxyphenyl)-2,4-dioxobutanoate + L-Glutamate (R04171, EC 2.6.1.7). Catalysed by kynurenine---oxoglutarate transaminase / cysteine-S-conjugate beta-lyase / glutamine---phenylpyruvate transaminase: kyat1, kyat3; kynurenine/2-aminoadipate aminotransferase: aadat.
* 3-Hydroxykynurenamine => 4,8-Dihydroxyquinoline. 3-Hydroxykynurenamine + Oxygen <=> 4,8-Dihydroxyquinoline + Ammonia + Hydrogen peroxide (R04907, EC 1.4.3.4). Catalysed by monoamine oxidase: si:ch211-127i16.2 (101469412), 101484401, 106675757, 112436097, 112436098, 112436099.
* 2-Oxoadipate => Glutaryl-CoA. 2-Oxoadipate + CoA + NAD+ <=> Glutaryl-CoA + CO2 + NADH + H+ (R01933, EC 1.2.1.-). Catalysed by dihydrolipoyl dehydrogenase: dld (101467432); 2-oxoglutarate dehydrogenase E2 component (dihydrolipoamide succinyltransferase): dlst (101463781), dlst (101475697); 2-oxoadipate dehydrogenase E1 component: dhtkd1 (101480158).
* Glutaryl-CoA => Crotonoyl-CoA. Glutaryl-CoA + Electron-transferring flavoprotein <=> Crotonoyl-CoA + Reduced electron-transferring flavoprotein + CO2 (R02488, EC 1.3.8.6). Catalysed by glutaryl-CoA dehydrogenase: gcdhb (101471797), gcdha (101479842).
* Crotonoyl-CoA => (S)-3-Hydroxybutanoyl-CoA. (S)-3-Hydroxybutanoyl-CoA <=> Crotonoyl-CoA + H2O (R03026, EC 4.2.1.17). Catalysed by enoyl-CoA hydratase: echs1 (101487381); enoyl-CoA hydratase / 3-hydroxyacyl-CoA dehydrogenase / 3,2-trans-enoyl-CoA isomerase: ehhadh (101484421); enoyl-CoA hydratase / long-chain 3-hydroxyacyl-CoA dehydrogenase: hadhab (101468911), hadhaa (101473024).
* (S)-3-Hydroxybutanoyl-CoA => Acetoacetyl-CoA. (S)-3-Hydroxybutanoyl-CoA + NAD+ <=> Acetoacetyl-CoA + NADH + H+ (R01975, EC 1.1.1.35). Catalysed by 3-hydroxyacyl-CoA dehydrogenase: hadh (101465947); enoyl-CoA hydratase / 3-hydroxyacyl-CoA dehydrogenase / 3,2-trans-enoyl-CoA isomerase: ehhadh.
* Acetoacetyl-CoA => Acetyl-CoA. 2 Acetyl-CoA <=> CoA + Acetoacetyl-CoA (R00238, EC 2.3.1.9). Catalysed by acetyl-CoA C-acetyltransferase: acat2 (101479210), acat1 (101479361).
* 5-Hydroxy-L-tryptophan => 5-Hydroxy-N-formylkynurenine. 5-Hydroxy-L-tryptophan + Oxygen <=> 5-Hydroxy-N-formylkynurenine (R02702, EC 1.13.11.52). Catalysed by indoleamine 2,3-dioxygenase: ido1, 101479436.
* 5-Hydroxy-N-formylkynurenine => 5-Hydroxykynurenine. 5-Hydroxy-N-formylkynurenine + H2O <=> 5-Hydroxykynurenine + Formate (R04911, EC 3.5.1.9). Catalysed by arylformamidase: afmid.
* 5-Hydroxykynurenine => 5-Hydroxykynurenamine. 5-Hydroxykynurenamine + CO2 <=> 5-Hydroxykynurenine (R04909, EC 4.1.1.28). Catalysed by aromatic-L-amino-acid/L-tryptophan decarboxylase: ddc.
* 5-Hydroxykynurenamine => 4,6-Dihydroxyquinoline. 5-Hydroxykynurenamine + H2O + Oxygen <=> 4,6-Dihydroxyquinoline + Ammonia + Hydrogen peroxide + H2O (R04908, EC 1.4.3.4). Catalysed by monoamine oxidase: si:ch211-127i16.2, 101484401, 106675757, 112436097, 112436098, 112436099.
* Serotonin => 5-Hydroxyindoleacetaldehyde. Serotonin + H2O + Oxygen <=> 5-Hydroxyindoleacetaldehyde + Ammonia + Hydrogen peroxide (R02908, EC 1.4.3.4). Catalysed by monoamine oxidase: si:ch211-127i16.2, 101484401, 106675757, 112436097, 112436098, 112436099.
* 5-Hydroxyindoleacetaldehyde => 5-Hydroxyindoleacetate. 5-Hydroxyindoleacetaldehyde + NAD+ + H2O <=> 5-Hydroxyindoleacetate + H+ + NADH (R04903, EC 1.2.1.3). Catalysed by aldehyde dehydrogenase (NAD+): aldh2, aldh16a1, 101478333, 101478994, aldh3a2b; aldehyde dehydrogenase family 9 member A1: aldh9a1b, 101486789, 106676834; aldehyde dehydrogenase family 7 member A1: aldh7a1.
* 5-Hydroxyindoleacetate => 5-Methoxyindoleacetate. S-Adenosyl-L-methionine + 5-Hydroxyindoleacetate <=> S-Adenosyl-L-homocysteine + 5-Methoxyindoleacetate (R04905, EC 2.1.1.4). Catalysed by acetylserotonin O-methyltransferase: asmt2, asmt.
* 5-Hydroxyindoleacetaldehyde => 5-Hydroxyindoleacetate. 5-Hydroxyindoleacetaldehyde + Oxygen + H2O <=> 5-Hydroxyindoleacetate + Hydrogen peroxide (R04904, EC 1.2.3.1). Catalysed by aldehyde oxidase: aox6 (101479847).
* Serotonin => Formyl-5-hydroxykynurenamine. Serotonin + Oxygen <=> Formyl-5-hydroxykynurenamine (R02909, EC 1.13.11.52). Catalysed by indoleamine 2,3-dioxygenase: ido1, 101479436.
* Melatonin => Formyl-N-acetyl-5-methoxykynurenamine. Melatonin + Oxygen <=> Formyl-N-acetyl-5-methoxykynurenamine (R03628, EC 1.13.11.52). Catalysed by indoleamine 2,3-dioxygenase: ido1, 101479436.
* Melatonin => 6-Hydroxymelatonin. Melatonin + [Reduced NADPH---hemoprotein reductase] + Oxygen <=> 6-Hydroxymelatonin + [Oxidized NADPH---hemoprotein reductase] + H2O (R03629, EC 1.14.14.1). Catalysed by cytochrome P450 family 1 subfamily B1: cyp1b1 (101487279).
* Tryptamine => Indole-3-acetaldehyde. Tryptamine + H2O + Oxygen <=> Indole-3-acetaldehyde + Ammonia + Hydrogen peroxide (R02173, EC 1.4.3.22, 1.4.3.4). Catalysed by monoamine oxidase: si:ch211-127i16.2, 101484401, 106675757, 112436097, 112436098, 112436099; diamine oxidase: aoc1 (101467347).

The pathway described above: Tryptophan metabolism - Maylandia zebra (zebra mbuna)
KEGG pathway mze00380
Class: Metabolism > Amino acid metabolism

## Modules complete in this genome
* Melatonin biosynthesis, animals, tryptophan => serotonin => melatonin (M00037)
* Tryptophan metabolism, tryptophan => kynurenine => 2-aminomuconate (M00038)
* NAD biosynthesis, tryptophan => quinolinate => NAD (M00912)
